Pathway: Carotenoid biosynthesis - Croceibacter atlanticus
KEGG pathway cat00906
Organism: Croceibacter atlanticus (Prokaryotes > Bacteria > Bacteroidota > Croceibacter)
Derived from the reference map by orthology, which does not show that the pathway is active here.
Class: Metabolism > Metabolism of terpenoids and polyketides

## Lycopene biosynthesis, geranylgeranyl-PP => lycopene (module M00097, complete in this genome)
(1) Geranylgeranyl diphosphate => Prephytoene diphosphate. 2 Geranylgeranyl diphosphate <=> Diphosphate + Prephytoene diphosphate (R02065, EC 2.5.1.32). Catalysed by 15-cis-phytoene synthase: CA2559_00920.
(2) Prephytoene diphosphate => 15-cis-Phytoene. Prephytoene diphosphate <=> Diphosphate + 15-cis-Phytoene (R04218, EC 2.5.1.32). Catalysed by 15-cis-phytoene synthase: CA2559_00920.
(3) 15-cis-Phytoene => 15,9'-dicis-Phytofluene. Reaction R09653. No gene is listed for this step.
(4) 15,9'-dicis-Phytofluene => 9,15,9'-tricis-zeta-Carotene. Reaction R09654. No gene is listed for this step.
(5) 9,15,9'-tricis-zeta-Carotene => 9,9'-dicis-zeta-Carotene. Reaction R09655. No gene is listed for this step.
(6) 9,9'-dicis-zeta-Carotene => 7,9,9'-tricis-Neurosporene. Reaction R09656. No gene is listed for this step.
(7) 7,9,9'-tricis-Neurosporene => 7,9,7',9'-tetracis-Lycopene. Reaction R09658. No gene is listed for this step.
(8) 7,9,7',9'-tetracis-Lycopene => Lycopene. Reaction R07512. No gene is listed for this step.
(9) From the product of step 2: 15-cis-Phytoene => all-trans-Phytofluene. 15-cis-Phytoene + Acceptor <=> all-trans-Phytofluene + Reduced acceptor (R09692, EC 1.3.99.28, 1.3.99.29, 1.3.99.31). Catalysed by phytoene desaturase: CA2559_00915.
(10) all-trans-Phytofluene => all-trans-zeta-Carotene. all-trans-Phytofluene + Acceptor <=> all-trans-zeta-Carotene + Reduced acceptor (R04787, EC 1.3.99.28, 1.3.99.29, 1.3.99.31). Catalysed by phytoene desaturase: CA2559_00915.
(11) all-trans-zeta-Carotene => all-trans-Neurosporene. all-trans-zeta-Carotene + Reduced acceptor + Oxygen <=> all-trans-Neurosporene + 2 H2O + Acceptor (R04798, EC 1.3.99.26, 1.3.99.28, 1.3.99.31). Catalysed by phytoene desaturase: CA2559_00915.
(12) all-trans-Neurosporene => Lycopene. all-trans-Neurosporene + Reduced acceptor + Oxygen <=> Lycopene + Acceptor + 2 H2O (R04800, EC 1.3.99.26, 1.3.99.31). Catalysed by phytoene desaturase: CA2559_00915.

## Zeaxanthin biosynthesis, lycopene => beta-carotene => zeaxanthin (module M01045, complete in this genome)
(1) Lycopene <=> gamma-Carotene (R05341, EC 5.5.1.19). Catalysed by lycopene beta-cyclase: CA2559_00930.
(2) gamma-Carotene <=> beta-Carotene (R03824, EC 5.5.1.19). Catalysed by lycopene beta-cyclase: CA2559_00930.
(3) beta-Carotene => beta-Cryptoxanthin. beta-Carotene + 2 Reduced ferredoxin + H+ + Oxygen <=> beta-Cryptoxanthin + 2 Oxidized ferredoxin + H2O (R07558, EC 1.14.15.24). Catalysed by beta-carotene 3-hydroxylase: CA2559_00925.
(4) beta-Cryptoxanthin => Zeaxanthin. beta-Cryptoxanthin + 2 Reduced ferredoxin + H+ + Oxygen <=> Zeaxanthin + 2 Oxidized ferredoxin + H2O (R07559, EC 1.14.15.24). Catalysed by beta-carotene 3-hydroxylase: CA2559_00925.

## Lutein biosynthesis, plants, lycopene => lutein (module M01040, partly present)
(1) Lycopene => delta-Carotene. Reaction R06963. No gene is listed for this step.
(2) delta-Carotene <=> alpha-Carotene (R06962, EC 5.5.1.19). Catalysed by lycopene beta-cyclase: CA2559_00930.
(3) alpha-Carotene => Zeinoxanthin. alpha-Carotene + 2 Reduced ferredoxin + H+ + Oxygen <=> Zeinoxanthin + 2 Oxidized ferredoxin + H2O (R07530, EC 1.14.15.24). Catalysed by beta-carotene 3-hydroxylase: CA2559_00925.
(4) Zeinoxanthin => Lutein. Reaction R07531. No gene is listed for this step.

## Further reactions
  Canthaxanthin => Phoenicoxanthin. Canthaxanthin + 2 Reduced ferredoxin + H+ + Oxygen <=> Phoenicoxanthin + 2 Oxidized ferredoxin + H2O (R07568, EC 1.14.15.24). Catalysed by beta-carotene 3-hydroxylase: CA2559_00925.
  Phoenicoxanthin => Astaxanthin. Phoenicoxanthin + 2 Reduced ferredoxin + H+ + Oxygen <=> Astaxanthin + 2 Oxidized ferredoxin + H2O (R07572, EC 1.14.15.24). Catalysed by beta-carotene 3-hydroxylase: CA2559_00925.
  Prephytoene diphosphate => 15-cis-Phytoene. Prephytoene diphosphate <=> all-trans-Phytoene + Diphosphate (R07270, EC 2.5.1.32). Catalysed by 15-cis-phytoene synthase: CA2559_00920.
  all-trans-Neurosporene <=> beta-Zeacarotene (R04801, EC 5.5.1.19). Catalysed by lycopene beta-cyclase: CA2559_00930.
  beta-Zeacarotene <=> 7,8-Dihydro-beta-carotene (R07856, EC 5.5.1.19). Catalysed by lycopene beta-cyclase: CA2559_00930.
  alpha-Cryptoxanthin => Lutein. alpha-Cryptoxanthin + 2 Reduced ferredoxin + H+ + Oxygen <=> Lutein + 2 Oxidized ferredoxin + H2O (R07851, EC 1.14.15.24). Catalysed by beta-carotene 3-hydroxylase: CA2559_00925.
  Echinenone => 3'-Hydroxyechinenone. Echinenone + 2 Reduced ferredoxin + H+ + Oxygen <=> 3'-Hydroxyechinenone + 2 Oxidized ferredoxin + H2O (R07561, EC 1.14.15.24). Catalysed by beta-carotene 3-hydroxylase: CA2559_00925.
  3'-Hydroxyechinenone => Adonixanthin. 3'-Hydroxyechinenone + 2 Reduced ferredoxin + H+ + Oxygen <=> Adonixanthin + 2 Oxidized ferredoxin + H2O (R07569, EC 1.14.15.24). Catalysed by beta-carotene 3-hydroxylase: CA2559_00925.
  Echinenone => 3-Hydroxyechinenone. Echinenone + 2 Reduced ferredoxin + H+ + Oxygen <=> 3-Hydroxyechinenone + 2 Oxidized ferredoxin + H2O (R07562, EC 1.14.15.24). Catalysed by beta-carotene 3-hydroxylase: CA2559_00925.
  3-Hydroxyechinenone => Adonixanthin. 3-Hydroxyechinenone + 2 Reduced ferredoxin + H+ + Oxygen <=> Adonixanthin + 2 Oxidized ferredoxin + H2O (R07570, EC 1.14.15.24). Catalysed by beta-carotene 3-hydroxylase: CA2559_00925.

## Modules complete in this genome
  Lycopene biosynthesis, geranylgeranyl-PP => lycopene (M00097)
  Zeaxanthin biosynthesis, lycopene => beta-carotene => zeaxanthin (M01045)
